L-lysine biosynthesis via DAP pathway in Acinetobacter boissieri

Class: Amino-acid biosynthesis. Proteins placed by automatic annotation (unreviewed entries).

Sub-pathway: (S)-tetrahydrodipicolinate from L-aspartate
Step 1 of 4: aspartate kinase (EC 2.7.2.4). Genes: SAMN05421733_10287 (A0A1G6GRS0)
  L-aspartate + ATP = 4-phospho-L-aspartate + ADP [RHEA:23776]
Step 2 of 4: aspartate-semialdehyde dehydrogenase (EC 1.2.1.11). Genes: asd (SAMN05421733_10776, A0A1G6HW31)
  L-aspartate 4-semialdehyde + phosphate + NADP(+) = 4-phospho-L-aspartate + NADPH + H(+) [RHEA:24284]
Step 3 of 4: 4-hydroxy-tetrahydrodipicolinate synthase (EC 4.3.3.7). Genes: dapA (SAMN05421733_101383, A0A1G6GNU2)
  L-aspartate 4-semialdehyde + pyruvate = (2S,4S)-4-hydroxy-2,3,4,5-tetrahydrodipicolinate + H2O + H(+) [RHEA:34171]
Step 4 of 4: 4-hydroxy-tetrahydrodipicolinate reductase (EC 1.17.1.8). Genes: dapB (SAMN05421733_101417, A0A1G6GME1)
  (S)-2,3,4,5-tetrahydrodipicolinate + NAD(+) + H2O = (2S,4S)-4-hydroxy-2,3,4,5-tetrahydrodipicolinate + NADH + H(+) [RHEA:35323]
  (S)-2,3,4,5-tetrahydrodipicolinate + NADP(+) + H2O = (2S,4S)-4-hydroxy-2,3,4,5-tetrahydrodipicolinate + NADPH + H(+) [RHEA:35331]

Sub-pathway: LL-2,6-diaminopimelate from (S)-tetrahydrodipicolinate (succinylase route)
Step 1 of 3: 2,3,4,5-tetrahydropyridine-2,6-dicarboxylate N-succinyltransferase (EC 2.3.1.117). Genes: dapD (SAMN05421733_108108, A0A1G6IFX0)
  (S)-2,3,4,5-tetrahydrodipicolinate + succinyl-CoA + H2O = (S)-2-succinylamino-6-oxoheptanedioate + CoA [RHEA:17325]
Step 3 of 3: succinyl-diaminopimelate desuccinylase (EC 3.5.1.18). Genes: dapE (SAMN05421733_104224, A0A1G6HB22)
  N-succinyl-(2S,6S)-2,6-diaminopimelate + H2O = (2S,6S)-2,6-diaminopimelate + succinate [RHEA:22608]

Sub-pathway: DL-2,6-diaminopimelate from LL-2,6-diaminopimelate
Step 1 of 1: diaminopimelate epimerase (EC 5.1.1.7). Genes: dapF (SAMN05421733_10245, A0A1G6GRB3)
  (2S,6S)-2,6-diaminopimelate = meso-2,6-diaminopimelate [RHEA:15393]

Sub-pathway: L-lysine from DL-2,6-diaminopimelate
Step 1 of 1: diaminopimelate decarboxylase (EC 4.1.1.20). Genes: lysA (SAMN05421733_10244, A0A1G6GQT4)
  meso-2,6-diaminopimelate + H(+) = L-lysine + CO2 [RHEA:15101]
